ecModel (Yeast-Species-GEMs, ec_Eremothecium_sinecaudum_GEM): Glycosylphosphatidylinositol (GPI)-anchor biosynthesis
Organism: Eremothecium sinecaudum
12 reactions and 8 genes.

1. GPI-anchor assembly, step 2 (r_0518), EC 3.5.1.89
   6-(N-acetyl-alpha-D-glucosaminyl)-1-phosphatidyl-1D-myo-inositol + H2O → 6-(alpha-D-glucosaminyl)-1-phosphatidyl-1D-myo-inositol + acetate + H+  (endoplasmic reticulum)
   Genes: GPI12 [A0A0X8HRX6_9SACH]

2. GPI-anchor assembly, step 2 (reversible) (r_0518_REV), EC 3.5.1.89
   6-(alpha-D-glucosaminyl)-1-phosphatidyl-1D-myo-inositol + acetate + H+ → 6-(N-acetyl-alpha-D-glucosaminyl)-1-phosphatidyl-1D-myo-inositol + H2O  (endoplasmic reticulum)
   Genes: GPI12 [A0A0X8HRX6_9SACH]

3. acylation of GPI inositol at 2 position, GPI-anchor assembly, step 3 (No1) (r_0137No1)
   6-(alpha-D-glucosaminyl)-1-phosphatidyl-1D-myo-inositol [endoplasmic reticulum] + palmitoyl-CoA [endoplasmic reticulum] + 0.0017361 prot_A0A120K1F4 [cytoplasm] → 6-(alpha-D-glucosaminyl)-O-acyl-1-phosphatidyl-1D-myo-inositol [endoplasmic reticulum] + CoA [endoplasmic reticulum]
   Genes: GWT1 [A0A120K1F4_9SACH]

4. GPI-anchor assembly, step 5 (No1) (r_0519No1)
   6-(alpha-D-glucosaminyl)-O-acyl-1-phosphatidyl-1D-myo-inositol [endoplasmic reticulum] + dolichyl D-mannosyl phosphate [endoplasmic reticulum] + 5.848e-07 prot_A0A0X8HWK4 [cytoplasm] + 5.848e-07 prot_A0A109UVT3 [cytoplasm] → 6-O-[alpha-D-mannosyl-(1->4)-alpha-D-glucosaminyl]-O-acyl-1-phosphatidyl-1D-myo-inositol [endoplasmic reticulum] + dolichyl phosphate [endoplasmic reticulum]
   Genes: PBN1 [A0A109UVT3_9SACH] and GPI14 [A0A0X8HWK4_9SACH]

5. GPI-anchor assembly, step 6 (r_0520), EC 2.-.-.-
   6-O-[alpha-D-mannosyl-(1->4)-alpha-D-glucosaminyl]-O-acyl-1-phosphatidyl-1D-myo-inositol + phosphatidylethanolamine backbone → 6-O-{2-O-[(2-aminoethyl)phosphoryl]-alpha-D-mannosyl-(1->4)-alpha-D-glucosaminyl}-O-acyl-1-phosphatidyl-1D-myo-inositol  (endoplasmic reticulum)
   Genes: MCD4 [A0A120K243_9SACH]

6. GPI-anchor assembly, step 6 (reversible) (r_0520_REV), EC 2.-.-.-
   6-O-{2-O-[(2-aminoethyl)phosphoryl]-alpha-D-mannosyl-(1->4)-alpha-D-glucosaminyl}-O-acyl-1-phosphatidyl-1D-myo-inositol → 6-O-[alpha-D-mannosyl-(1->4)-alpha-D-glucosaminyl]-O-acyl-1-phosphatidyl-1D-myo-inositol + phosphatidylethanolamine backbone  (endoplasmic reticulum)
   Genes: MCD4 [A0A120K243_9SACH]

7. GPI-anchor assembly, step 5 (reversible) (No1) (r_0519_REVNo1)
   6-O-[alpha-D-mannosyl-(1->4)-alpha-D-glucosaminyl]-O-acyl-1-phosphatidyl-1D-myo-inositol [endoplasmic reticulum] + dolichyl phosphate [endoplasmic reticulum] + 5.848e-07 prot_A0A0X8HWK4 [cytoplasm] + 5.848e-07 prot_A0A109UVT3 [cytoplasm] → 6-(alpha-D-glucosaminyl)-O-acyl-1-phosphatidyl-1D-myo-inositol [endoplasmic reticulum] + dolichyl D-mannosyl phosphate [endoplasmic reticulum]
   Genes: PBN1 [A0A109UVT3_9SACH] and GPI14 [A0A0X8HWK4_9SACH]

8. acylation of GPI inositol at 2 position, GPI-anchor assembly, step 3 (reversible) (No1) (r_0137_REVNo1)
   6-(alpha-D-glucosaminyl)-O-acyl-1-phosphatidyl-1D-myo-inositol [endoplasmic reticulum] + CoA [endoplasmic reticulum] + 5.3112e-05 prot_A0A120K1F4 [cytoplasm] → 6-(alpha-D-glucosaminyl)-1-phosphatidyl-1D-myo-inositol [endoplasmic reticulum] + palmitoyl-CoA [endoplasmic reticulum]
   Genes: GWT1 [A0A120K1F4_9SACH]

9. GPI-anchor assembly, step 8 (No1) (r_0522No1)
   6-O-{alpha-D-mannosyl-(1->6)-2-O-[(2-aminoethyl)phosphoryl]-alpha-D-mannosyl-(1->4)-alpha-D-glucosaminyl}-O-acyl-1-phosphatidyl-1D-myo-inositol [endoplasmic reticulum] + dolichyl D-mannosyl phosphate [endoplasmic reticulum] + 5.848e-07 prot_A0A109UYM0 [cytoplasm] → 6-O-{alpha-D-mannosyl-(1->2)-alpha-D-mannosyl-(1->6)-2-O-[(2-aminoethyl)phosphoryl]-alpha-D-mannosyl-(1->4)-alpha-D-glucosaminyl}-O-acyl-1-phosphatidyl-1D-myo-inositol [endoplasmic reticulum]
   Genes: GPI10 [A0A109UYM0_9SACH]

10. GPI-anchor assembly, step 9 (r_0523), EC 2.-.-.-
   6-O-{alpha-D-mannosyl-(1->2)-alpha-D-mannosyl-(1->6)-2-O-[(2-aminoethyl)phosphoryl]-alpha-D-mannosyl-(1->4)-alpha-D-glucosaminyl}-O-acyl-1-phosphatidyl-1D-myo-inositol + phosphatidylethanolamine backbone → 6-[6-(2-aminoethylphosphoryl)-alpha-mannosyl-(1->6)-2-(2-aminoethylphosphoryl)-alpha-mannosyl-(1->6)-alpha-2-(2-aminoethylphosphoryl)mannosyl-(1->4)-alpha-glucosaminyl]-O-acyl-1-phosphatidyl-1D-myo-inositol + diglyceride backbone  (endoplasmic reticulum)
   Genes: GPI11 [A0A120K1B4_9SACH] or GPI13 [A0A0X8HUY0_9SACH]

11. GPI-anchor assembly, step 9 (reversible) (r_0523_REV), EC 2.-.-.-
   6-[6-(2-aminoethylphosphoryl)-alpha-mannosyl-(1->6)-2-(2-aminoethylphosphoryl)-alpha-mannosyl-(1->6)-alpha-2-(2-aminoethylphosphoryl)mannosyl-(1->4)-alpha-glucosaminyl]-O-acyl-1-phosphatidyl-1D-myo-inositol + diglyceride backbone → 6-O-{alpha-D-mannosyl-(1->2)-alpha-D-mannosyl-(1->6)-2-O-[(2-aminoethyl)phosphoryl]-alpha-D-mannosyl-(1->4)-alpha-D-glucosaminyl}-O-acyl-1-phosphatidyl-1D-myo-inositol + phosphatidylethanolamine backbone  (endoplasmic reticulum)
   Genes: GPI11 [A0A120K1B4_9SACH] or GPI13 [A0A0X8HUY0_9SACH]

12. GPI-anchor assembly, step 8 (reversible) (No1) (r_0522_REVNo1)
   6-O-{alpha-D-mannosyl-(1->2)-alpha-D-mannosyl-(1->6)-2-O-[(2-aminoethyl)phosphoryl]-alpha-D-mannosyl-(1->4)-alpha-D-glucosaminyl}-O-acyl-1-phosphatidyl-1D-myo-inositol [endoplasmic reticulum] + 5.848e-07 prot_A0A109UYM0 [cytoplasm] → 6-O-{alpha-D-mannosyl-(1->6)-2-O-[(2-aminoethyl)phosphoryl]-alpha-D-mannosyl-(1->4)-alpha-D-glucosaminyl}-O-acyl-1-phosphatidyl-1D-myo-inositol [endoplasmic reticulum] + dolichyl D-mannosyl phosphate [endoplasmic reticulum]
   Genes: GPI10 [A0A109UYM0_9SACH]

Genes: GPI12, MCD4, GPI11, GPI13, GWT1, PBN1, GPI14, GPI10